S-adenosyl-L-methionine biosynthesis in Halanaerobium kushneri

Class: Amino-acid biosynthesis. Proteins placed by automatic annotation (unreviewed entries).

Sub-pathway: S-adenosyl-L-methionine from L-methionine
Step 1 of 1: methionine adenosyltransferase (EC 2.5.1.6). Genes: metK (SAMN05421834_11124, A0A1N6X8Y0)
  L-methionine + ATP + H2O = S-adenosyl-L-methionine + phosphate + diphosphate [RHEA:21080]
